A KEGG organism pathway
Organism: Desulfovibrio fairfieldensis (Prokaryotes > Bacteria > Thermodesulfobacteriota > Desulfovibrio)
The steps and any description are KEGG's general ones. This genome's genes are matched to them by orthology.

## Reactions
  1-Hydroxymethylnaphthalene => 1-Naphthaldehyde. 1-Hydroxymethylnaphthalene + NAD+ <=> 1-Naphthaldehyde + NADH + H+ (R06917, EC 1.1.1.1). Catalysed by acetaldehyde dehydrogenase / alcohol dehydrogenase: AXF13_04215; alcohol dehydrogenase: AXF13_01565.
  (2-Naphthyl)methanol => 2-Naphthaldehyde. (2-Naphthyl)methanol + NAD+ <=> 2-Naphthaldehyde + NADH + H+ (R06927, EC 1.1.1.1). Catalysed by acetaldehyde dehydrogenase / alcohol dehydrogenase: AXF13_04215; alcohol dehydrogenase: AXF13_01565.

This pathway is Naphthalene degradation - Desulfovibrio fairfieldensis.
KEGG pathway dfi00626
Class: Metabolism > Xenobiotics biodegradation and metabolism
